# Predicted complex C12orf75-CXCL6-DHRS3
Organism: Homo sapiens
Complex Portal accession: CPX-23541

Components:
1. DHRS3 (Short-chain dehydrogenase/reductase 3, UniProt O75911)
2. CXCL6 (C-X-C motif chemokine 6, UniProt P80162)
3. C12orf75 (Overexpressed in colon carcinoma 1 protein, UniProt Q8TAD7)

hu.MAP: huMAP3_14647.1
Evidence: machine learning method evidence used in automatic assertion (ECO:0008004)